A KEGG organism pathway
Organism: Roseiflexus castenholzii (Prokaryotes > Bacteria > Chloroflexota > Roseiflexus)
Derived from the reference map by orthology, which does not show that the pathway is active here.

[Reactions]
Succinate + Quinone => Fumarate + Hydroquinone. Quinone + Succinate <=> Hydroquinone + Fumarate (R02164, EC 1.3.5.1). Catalysed by succinate dehydrogenase flavoprotein subunit: Rcas_3080; succinate dehydrogenase iron-sulfur subunit: Rcas_3081; succinate dehydrogenase cytochrome b subunit: Rcas_3079.
Ubiquinone + NADH + H+ => Ubiquinol + NAD+. Ubiquinone + NADH + H+ + 4 H+ <=> Ubiquinol + NAD+ + 4 H+ (R11945, EC 7.1.1.2). Catalysed by NADH-quinone oxidoreductase subunit A: Rcas_1324, Rcas_2088; NADH-quinone oxidoreductase subunit B: Rcas_1323, Rcas_2089; NADH-quinone oxidoreductase subunit C: Rcas_1322, Rcas_2090; NADH-quinone oxidoreductase subunit D: Rcas_1321, Rcas_2091; NADH-quinone oxidoreductase subunit E: Rcas_1320; NADH-quinone oxidoreductase subunit F: Rcas_3391; NADH-quinone oxidoreductase subunit G: Rcas_3389; NADH-quinone oxidoreductase subunit H: Rcas_2093, Rcas_3388; NADH-quinone oxidoreductase subunit I: Rcas_2092, Rcas_3387; NADH-quinone oxidoreductase subunit J: Rcas_2094, Rcas_3386; NADH-quinone oxidoreductase subunit K: Rcas_2095, Rcas_3385; NADH-quinone oxidoreductase subunit L: Rcas_2096, Rcas_3384; NADH-quinone oxidoreductase subunit M: Rcas_2097, Rcas_2098, Rcas_3383; NADH-quinone oxidoreductase subunit N: Rcas_2099, Rcas_3382; bidirectional [NiFe] hydrogenase diaphorase subunit: Rcas_1364; bidirectional [NiFe] hydrogenase diaphorase subunit: Rcas_1365; bidirectional [NiFe] hydrogenase diaphorase subunit: Rcas_1366.

[Other genes on the map]
Rcas_2276: FAD-dependent pyridine nucleotide-disulphide oxidoreductase [K03885; EC 1.6.5.9]
Rcas_4304: protoheme IX farnesyltransferase [K02257; EC 2.5.1.141]
Rcas_3555: caa(3)-type oxidase, subunit IV [K02277; EC 7.1.1.9]
Rcas_3556: cytochrome c oxidase subunit III [K02276; EC 7.1.1.9]
Rcas_1575: cytochrome c oxidase subunit I [K02274; EC 7.1.1.9]
Rcas_3557: Cytochrome c oxidase subunit I type [K02274; EC 7.1.1.9]
Rcas_1574: cytochrome c oxidase subunit II [K02275; EC 7.1.1.9]
Rcas_3558: Cytochrome c oxidase subunit II [K02275; EC 7.1.1.9]
Rcas_1459: cytochrome oxidase assembly [K02259; EC 1.17.99.9]
Rcas_2363: cytochrome c class I [K08738]
Rcas_2631: cytochrome c class I [K08738]
Rcas_1267: ATP synthase F1, alpha subunit [K02111; EC 7.1.2.2, 7.2.2.1]
Rcas_1265: ATP synthase F1, beta subunit [K02112; EC 7.1.2.2, 7.2.2.1]
Rcas_1266: ATP synthase F1, gamma subunit [K02115]
Rcas_1268: H+transporting two-sector ATPase delta (OSCP) subunit [K02113]
Rcas_1264: ATP synthase F1, epsilon subunit [K02114]
Rcas_1271: ATP synthase F0, A subunit [K02108]
Rcas_1269: ATP synthase F0, B subunit [K02109]
Rcas_1270: ATP synthase F0, C subunit [K02110]
Rcas_3708: Inorganic diphosphatase [K01507; EC 3.6.1.1]
Rcas_3540: Polyphosphate kinase [K00937; EC 2.7.4.1]

This pathway is Oxidative phosphorylation - Roseiflexus castenholzii.
KEGG pathway rca00190
Class: Metabolism > Energy metabolism

[Modules complete in this genome]
NADH:quinone oxidoreductase, prokaryotes (M00144)
Cytochrome c oxidase, prokaryotes (M00155)
F-type ATPase, prokaryotes and chloroplasts (M00157)
